# Carbohydrate metabolism > nucleotide sugar biosynthesis > UDP-L-arabinose biosynthesis > UDP-L-arabinose mutase

Organism: Triticum dicoccoides
Source: MapMan bin assignment (PLAZA 5.0)

Genes assigned to this bin (12):
- LOC119353854 (UDP-arabinopyranose mutase 3-like)
- LOC119356736 (probable inactive UDP-arabinopyranose mutase 2)
- LOC119363034 (UDP-arabinopyranose mutase 3)
- LOC119365967 (probable inactive UDP-arabinopyranose mutase 2)
- TRIDC1AG040390
- TRIDC3AG044270
- TRIDC3BG050180
- TRIDC4AG026670
- TRIDC4BG024710
- TRIDC5AG012840
- TRIDC6AG021080
- TRIDC6AG025310

Identifier: 3.13.7.3
Parent bin: Carbohydrate metabolism > nucleotide sugar biosynthesis > UDP-L-arabinose biosynthesis
